Organism: Pelagerythrobacter rhizovicinus. Proteins placed by automatic annotation (unreviewed entries).

Sub-pathway: D-alanine from L-alanine
Step 1 of 1: alanine racemase (EC 5.1.1.1). Genes: alr (ETX26_05250, A0A4Q2KLD6), alr (ETX26_01050, A0A4Q2KLT7)
  L-alanine = D-alanine [RHEA:20249]

Pathway: D-alanine biosynthesis (amino-acid biosynthesis) in Pelagerythrobacter rhizovicinus.
